One subsystem of Path2Models BMID000000140652, a genome-scale metabolic model of Dickeya zeae (strain Ech1591): 1 reaction and 5 genes.
The model assigns no subsystems; reactions are grouped by the KEGG pathway of their KEGG reaction, so a group may be only a fragment of its pathway. Arrows are two-way because the pipeline did not curate directions.

1. urea-1-carboxylate amidohydrolase, EC 3.5.1.54
   3 H(+) + urea-1-carboxylate + H2O ⇌ 2 CO(2) + 2 NH4(+)  (intracellular)
   Genes: atzF or MetaCyc_GJ85_2534_MONOMER or MetaCyc_GJ85_2652_MONOMER or MetaCyc_GJ85_2808_MONOMER or MetaCyc_GJ85_2983_MONOMER

Genes: atzF, MetaCyc_GJ85_2534_MONOMER, MetaCyc_GJ85_2652_MONOMER, MetaCyc_GJ85_2808_MONOMER, MetaCyc_GJ85_2983_MONOMER

Subsystem: Atrazine degradation